Path2Models BMID000000141000: Tryptophan metabolism
Organism: Ostreococcus lucimarinus (strain CCE9901)
6 reactions and 3 genes.
The model assigns no subsystems; reactions are grouped by the KEGG pathway of their KEGG reaction, so a group may be only a fragment of its pathway. Arrows are two-way because the pipeline did not curate directions.

1. (S)-3-Hydroxybutanoyl-CoA hydro-lyase, EC 4.2.1.-, 4.2.1.116, 4.2.1.17, 4.2.1.55
   H2O + crotonoyl-CoA(4-) <=> (S)-3-hydroxybutanoyl-CoA(4-)  (intracellular)
   Genes: OSTLU_49128

2. (S)-3-Hydroxybutanoyl-CoA:NAD+ oxidoreductase, EC 1.1.1.157, 1.1.1.211, 1.1.1.35
   H(+) + NADH(2-) + acetoacetyl-CoA(4-) <=> (S)-3-hydroxybutanoyl-CoA(4-) + NAD(+)  (intracellular)
   Genes: OSTLU_49128

3. 2-oxoadipate dehydrogenase complex, EC 1.2.1.52, 1.2.4.2, 1.8.1.4, 2.3.1.61
   CoA + 2-oxoadipate(2-) + NAD(+) <=> NADH(2-) + CO(2) + glutaryl-CoA(5-)  (intracellular)
   Genes: OSTLU_49109

4. Indole-3-acetaldehyde:NAD+ oxidoreductase, EC 1.2.1.3
   H2O + indole-3-acetaldehyde + NAD(+) <=> 2 H(+) + NADH(2-) + indole-3-acetate  (intracellular)
   Genes: OSTLU_13873

5. 5-Hydroxyindoleacetaldehyde:NAD+ oxidoreductase, EC 1.2.1.3
   2 H(+) + NADH(2-) + (5-hydroxyindol-3-yl)acetate <=> (5-hydroxyindol-3-yl)acetaldehyde + H2O + NAD(+)  (intracellular)
   Genes: OSTLU_13873

6. 5-hydroxyindoleacetaldehyde:oxygen oxidoreductase, EC 1.2.3.1
   H(+) + (5-hydroxyindol-3-yl)acetate + hydrogen peroxide <=> (5-hydroxyindol-3-yl)acetaldehyde + H2O + dioxygen  (intracellular)
   Genes: OSTLU_13873

Genes: OSTLU_49128, OSTLU_49109, OSTLU_13873